MapMan bin: Amino acid metabolism > glutamate group amino acid biosynthesis > glutamate-derived amino acids > proline > alternative pathway > ornithine aminotransferase
Species: Physcomitrium patens
Database: MapMan bin assignment (MapMan store resource 542)
Identifier: 4.1.1.4.2.2
Parent bin: Amino acid metabolism > glutamate group amino acid biosynthesis > glutamate-derived amino acids > proline > alternative pathway

Genes assigned to this bin (1):
- pp3c14_3770v3.1
